Aromatic Compound degradation in Litoreibacter albidus DSM 26922
Subsystem of EMBL GEMs Litoreibacter albidus DSM 26922, a genome-scale metabolic model of Litoreibacter albidus DSM 26922. It holds 6 reactions and 4 genes.
The model file names no subsystems; reactions are grouped by the subsystem or pathway that their identifiers have in BiGG, VMH, KEGG or MetaCyc, so a group may be only a fragment of its pathway.

- Coenzyme A + 4 H+ + O-Succinylbenzoyl-CoA <=> Succinyl-CoA + Benzoyl-CoA in the cytosol. Benzoylsuccinyl-CoA thiolase, no gene assigned.
- 4 H+ + Succinyl-CoA + Benzoate <=> Succinate + Benzoyl-CoA in the cytosol. Succinyl:benzoate CoA transferase, no gene assigned.
- 4-Hydroxybenzoate + Succinyl-CoA <=> Succinate + 4 hydroxybenoyl CoA in the cytosol. Succinyl:4-hydroxybenzoate CoA transferase, no gene assigned.
- 6 H+ + 4 hydroxybenoyl CoA + Ferredoxin (reduced form 4:2) => H2O + Benzoyl-CoA + Ferredoxin (oxidized form 4:2) in the cytosol. 4-hydroxybenzoylCoA reducatse, encoded by WP_089945951.1 and WP_089946971.1 and WP_089947707.1.
- H2O + Nicotinamide adenine dinucleotide + Benzaldehyde => 2 H+ + Nicotinamide adenine dinucleotide - reduced + Benzoate in the cytosol. Benzaldehyde dehydrogenase (EC 1.2.1.29), encoded by WP_089948818.1.
- H2O + Nicotinamide adenine dinucleotide + 4-Hydroxybenzaldehyde => 4-Hydroxybenzoate + 2 H+ + Nicotinamide adenine dinucleotide - reduced in the cytosol. VNDH 2 (EC 1.2.1.64), encoded by WP_089948818.1.